Organism: Urinicoccus massiliensis. Proteins placed by automatic annotation (unreviewed entries).

Sub-pathway: L-glutamate 5-semialdehyde from L-glutamate
Step 1 of 2: glutamate 5-kinase (EC 2.7.2.11). Genes: proB (NCTC13150_00695, A0A8H2M6R7)
  L-glutamate + ATP = L-glutamyl 5-phosphate + ADP [RHEA:14877]
Step 2 of 2: glutamate-5-semialdehyde dehydrogenase (EC 1.2.1.41). Genes: proA (NCTC13150_00696, A0A8H2M594)
  L-glutamate 5-semialdehyde + phosphate + NADP(+) = L-glutamyl 5-phosphate + NADPH + H(+) [RHEA:19541]

Sub-pathway: L-proline from L-glutamate 5-semialdehyde
Step 1 of 1: pyrroline-5-carboxylate reductase (EC 1.5.1.2). Genes: proC (NCTC13150_01981, A0A8H2M8Z4)
  L-proline + NAD(+) = (S)-1-pyrroline-5-carboxylate + NADH + 2 H(+) [RHEA:14105]
  L-proline + NADP(+) = (S)-1-pyrroline-5-carboxylate + NADPH + 2 H(+) [RHEA:14109]

Pathway: L-proline biosynthesis (amino-acid biosynthesis) in Urinicoccus massiliensis.
